EIF5A hypusination in Moelleriella libera RCEF 2490

Class: Protein modification. Proteins placed by automatic annotation (unreviewed entries).

Member: deoxyhypusine monooxygenase (EC 1.14.99.29). Genes: LIA1 (AAL_01734, A0A166UEE4)
  [eIF5A protein]-deoxyhypusine + AH2 + O2 = [eIF5A protein]-hypusine + A + H2O [RHEA:14101]
